MapMan bin: Carbohydrate metabolism > sucrose metabolism > biosynthesis > cytosolic UDP-glucose pyrophosphorylase
Species: Marchantia polymorpha
Database: MapMan bin assignment (PLAZA 5.0)
Identifier: 3.1.2.6
Parent bin: Carbohydrate metabolism > sucrose metabolism > biosynthesis

Genes assigned to this bin (1):
- Mapoly0072s0036
